L-leucine biosynthesis in Rhodococcus triatomae

Class: Amino-acid biosynthesis. Proteins placed by automatic annotation (unreviewed entries).

Sub-pathway: L-leucine from 3-methyl-2-oxobutanoate
Step 1 of 4: 2-isopropylmalate synthase (EC 2.3.3.13). Genes: leuA (SAMN05444695_105243, A0A1G8IDH5)
  3-methyl-2-oxobutanoate + acetyl-CoA + H2O = (2S)-2-isopropylmalate + CoA + H(+) [RHEA:21524]
Step 2 of 4: 3-isopropylmalate dehydratase (EC 4.2.1.33). Genes: leuC (SAMN05444695_10325, A0A1G8EQ57), leuD (SAMN05444695_10324, A0A1G8EQE7)
  (2R,3S)-3-isopropylmalate = (2S)-2-isopropylmalate [RHEA:32287]
Step 3 of 4: 3-isopropylmalate dehydrogenase (EC 1.1.1.85). Genes: leuB (SAMN05444695_10334, A0A1G8ERA1)
  (2R,3S)-3-isopropylmalate + NAD(+) = 4-methyl-2-oxopentanoate + CO2 + NADH [RHEA:32271]
Step 4 of 4: branched-chain-amino-acid transaminase (EC 2.6.1.42). Genes: SAMN05444695_102229 (A0A1G8D946)
  L-valine + 2-oxoglutarate = 3-methyl-2-oxobutanoate + L-glutamate [RHEA:24813]
  L-isoleucine + 2-oxoglutarate = (S)-3-methyl-2-oxopentanoate + L-glutamate [RHEA:24801]
  L-leucine + 2-oxoglutarate = 4-methyl-2-oxopentanoate + L-glutamate [RHEA:18321]
